Organism: Lotus japonicus
Source: MapMan bin assignment (MapMan store resource 543)

Genes assigned to this bin (2):
- lotjagi2g1v0258300
- lotjagi2g1v0304900

MapMan bin: Protein homeostasis > ubiquitin-proteasome system > ubiquitin-fold protein conjugation > Cullin-based ubiquitylation complexes > CUL3-BTB E3 ubiquitin ligase complexes > scaffold component CUL3
Identifier: 19.2.2.8.2.1
Parent bin: Protein homeostasis > ubiquitin-proteasome system > ubiquitin-fold protein conjugation > Cullin-based ubiquitylation complexes > CUL3-BTB E3 ubiquitin ligase complexes
